A KEGG organism pathway
Organism: Bidens hawaiensis (Eukaryotes > Plants > Eudicots > Daisy family)
Projected from a reference pathway through KEGG orthologs, so not all of it need apply to this organism.
Only part of this genome's gene assignments is listed here.

Genes
* 143572423: tubulin alpha-5 chain isoform X1 [K07374]
* 143572617: tubulin alpha-2 chain isoform X1 [K07374]
* 143573660: tubulin alpha-5 chain-like isoform X1 [K07374]
* 143578637: tubulin alpha-5 chain-like [K07374]
* 143589368: tubulin alpha chain isoform X1 [K07374]
* 143615474: tubulin alpha-4 chain-like isoform X1 [K07374]
* 143630010: tubulin alpha-2 chain isoform X1 [K07374]
* 143553759: tubulin beta-1 chain [K07375]
* 143555219: tubulin beta-2 chain-like [K07375]
* 143562697: tubulin beta-1 chain-like [K07375]
* 143602914: tubulin beta-7 chain-like [K07375]
* 143633283: tubulin beta-2 chain-like [K07375]
* 143608659: myosin-2-like [K10357]
* 143613707: myosin-15-like [K10357]
* 143630709: myosin-12-like [K10357]
* 143567357: kinesin-like protein KIN-5C [K10398]
* 143576615: kinesin-like protein KIN-5C [K10398]
* 143637221: kinesin-like protein KIN-5B [K10398]
* 143551072: kinesin-like protein KIN-12D [K10400]
* 143552625: kinesin-like protein KIN-10B [K10403]
* 143581564: kinesin-like protein KIN-10C [K10403]
* 143538697: uncharacterized protein LOC143538697 [K10418]
* 143558440: dynein light chain 1, cytoplasmic-like [K10418]
* 143560758: uncharacterized protein LOC143560758 [K10418]
* 143582785: dynein light chain 1, cytoplasmic-like [K10418]
* 143607939: uncharacterized protein LOC143607939 [K10418]
* 143612490: uncharacterized protein LOC143612490 [K10418]
* 143543690: kinesin-like protein KIN-7F [K11498]
* 143547141: kinesin-like protein KIN-7D, mitochondrial [K11498]
* 143573155: kinesin-like protein KIN-7D, mitochondrial [K11498]
* 143590691: kinesin-like protein KIN-7N isoform X1 [K11498]
* 143601411: kinesin-like protein KIN-7D, mitochondrial [K11498]
* 143605922: kinesin-like protein KIN-7E [K11498]
* 143610252: kinesin-like protein KIN-7D, mitochondrial [K11498]
* 143619641: kinesin-like protein KIN-7C [K11498]
* 143627984: kinesin-like protein KIN-7K, chloroplastic isoform X1 [K11498]
* 143632558: kinesin-like protein NACK2 isoform X1 [K11498]

Name of this pathway: Motor proteins - Bidens hawaiensis
KEGG pathway bhw04814
Class: Cellular Processes > Cell motility
